RAVER1
Organism: Homo sapiens
Evidence: text mining, prediction, high-throughput screens or automatic expansion of pathway diagrams; not curated as such by hand
Identifier: Q8IY67
Protein name: Ribonucleoprotein PTB-binding 1

Text-mined or predicted regulation:
Transcription factors without a cited paper, each regulates transcription of RAVER1: CTCF, ETS1, FOXA1, HNF4A, MITF, TFAP2C [PAZAR, DoRothEA confidence D]; E2F4 [ARACNe-GTEx, HOCOMOCO, JASPAR, PAZAR, DoRothEA confidence B]; MYC, ZNF263 [ENCODE-proximal]